Pathway: Selenocompound metabolism - Kosakonia cowanii
KEGG pathway kco00450
Organism: Kosakonia cowanii (Prokaryotes > Bacteria > Enterobacteria > Kosakonia)
Genes are placed on KEGG's reference pathway by orthology. The organism may not use every step.
Class: Metabolism > Metabolism of other amino acids

Reactions:
  L-Selenocysteine => L-Alanine + Hydrogen selenide. L-Selenocysteine + Reduced acceptor <=> Hydrogen selenide + L-Alanine + Acceptor (R03599, EC 4.4.1.16). Catalysed by cysteine desulfurase / selenocysteine lyase: BWI95_15320.
  Hydrogen selenide => Selenophosphoric acid. ATP + Hydrogen selenide + H2O <=> AMP + Selenophosphoric acid + Orthophosphate (R03595, EC 2.7.9.3). Catalysed by selenide, water dikinase: BWI95_15010.
  L-Seryl-tRNA(Sec) + Selenophosphoric acid => L-Selenocysteinyl-tRNA(Sec). L-Seryl-tRNA(Sec) + Selenophosphoric acid <=> L-Selenocysteinyl-tRNA(Sec) + Orthophosphate (R08219, EC 2.9.1.1). Catalysed by L-seryl-tRNA(Ser) seleniumtransferase: BWI95_03040, BWI95_08580.
  Selenate => Adenylyl selenate. ATP + Selenate <=> Diphosphate + Adenylyl selenate (R04929, EC 2.7.7.4). Catalysed by sulfate adenylyltransferase subunit 1: BWI95_05550; sulfate adenylyltransferase subunit 2: BWI95_05555.
  Se-Methyl-L-selenocysteine => Methaneselenol. Se-Methyl-L-selenocysteine + H2O <=> Pyruvate + Ammonia + Methaneselenol (R09366, EC 4.4.1.1). Catalysed by cystathionine gamma-lyase: BWI95_05840.
  L-Selenocysteine => L-Selenocystathionine. O-Phosphorylhomoserine + L-Selenocysteine <=> L-Selenocystathionine + Orthophosphate (R04944, EC 2.5.1.48). Catalysed by cystathionine gamma-synthase: BWI95_00950.
  L-Selenocystathionine => Selenohomocysteine. L-Selenocystathionine + H2O <=> Selenohomocysteine + Ammonia + Pyruvate (R04941, EC 4.4.1.13). Catalysed by cysteine-S-conjugate beta-lyase: BWI95_06640; cysteine-S-conjugate beta-lyase: BWI95_15580.
  Selenohomocysteine => L-Selenomethionine. Selenohomocysteine + 5-Methyltetrahydropteroyltri-L-glutamate <=> L-Selenomethionine + Tetrahydropteroyltri-L-glutamate (R09365, EC 2.1.1.13, 2.1.1.14). Catalysed by 5-methyltetrahydrofolate--homocysteine methyltransferase: BWI95_04220; 5-methyltetrahydropteroyltriglutamate--homocysteine methyltransferase: BWI95_22690.
  L-Selenomethionine => Methaneselenol. L-Selenomethionine + H2O <=> Methaneselenol + Ammonia + 2-Oxobutanoate (R04770, EC 4.4.1.1). Catalysed by cystathionine gamma-lyase: BWI95_05840.
  L-Selenomethionine => Selenomethionyl-tRNA(Met). ATP + L-Selenomethionine + tRNA(Met) <=> AMP + Diphosphate + Selenomethionyl-tRNA(Met) (R04773, EC 6.1.1.10). Catalysed by methionyl-tRNA synthetase: metG (BWI95_20420).
  L-Selenocysteine => L-Selenocystathionine. O-Succinyl-L-homoserine + L-Selenocysteine <=> L-Selenocystathionine + Succinate (R04946, EC 2.5.1.48). Catalysed by cystathionine gamma-synthase: BWI95_00950.
  Selenate => Selenite. Selenite + H2O + Ferricytochrome c <=> Selenate + Ferrocytochrome c (R07229, EC 1.97.1.9). Catalysed by putative selenate reductase: BWI95_21360.
  Selenite => Hydrogen selenide. Hydrogen selenide + 3 NADP+ + 3 H2O <=> Selenite + 3 NADPH + 5 H+ (R03596, EC 1.8.1.9). Catalysed by thioredoxin reductase (NADPH): BWI95_13350.
  Methylselenic acid => Methaneselenol. 2 NADPH + 2 H+ + Methylselenic acid <=> 2 NADP+ + 2 H2O + Methaneselenol (R09372, EC 1.8.1.9). Catalysed by thioredoxin reductase (NADPH): BWI95_13350.

Other genes on the map:
  BWI95_15805: dimethyl sulfoxide reductase subunit
